GMP biosynthesis in Caminicella sporogenes DSM 14501

Class: Purine metabolism. Proteins placed by automatic annotation (unreviewed entries).

Sub-pathway: GMP from XMP (L-Gln route)
Step 1 of 1: GMP synthase (glutamine-hydrolyzing) (EC 6.3.5.2). Genes: guaA (SAMN02745883_01880, A0A1M6RTV3)
  XMP + L-glutamine + ATP + H2O = GMP + L-glutamate + AMP + diphosphate + 2 H(+) [RHEA:11680]
